Glutathione metabolism in Haemophilus parainfluenzae HK2019
Subsystem of AGORA2 Haemophilus parainfluenzae HK2019, a genome-scale metabolic model of Haemophilus parainfluenzae HK2019, version 2.01. It holds 5 reactions and 13 genes.
Reactions are grouped by the subsystem they have in other AGORA2 strains.

- L-cysteinylglycine + H2O -> L-cysteine + Glycine in the cytoplasm. Alanyl Aminopeptidase (Cys-Gly) (EC 3.4.11.1, 3.4.11.2, 3.4.11.23, 3.4.13.-, 3.4.13.18), encoded by HMPREF1119_RS09405 or HMPREF1119_RS02160 or HMPREF1119_RS07900 or HMPREF1119_RS08640 or HMPREF1119_RS05130. Rhea 28786; KEGG R00899; MetaNetX MNXR95828.
- ATP + L-cysteine + L-glutamate -> ADP + gamma-L-Glutamyl-L-cysteine + H+ + phosphate in the cytoplasm. Gamma-Glutamylcysteine Synthetase (EC 6.3.2.2), encoded by HMPREF1119_RS01940. Rhea 13288; KEGG R00894; MetaNetX MNXR100074.
- ATP + gamma-L-Glutamyl-L-cysteine + Glycine -> ADP + Reduced glutathione + H+ + phosphate in the cytoplasm. Glutathione Synthetase (EC 6.3.2.3), encoded by HMPREF1119_RS01940 or WP_005697611.1 or HMPREF1119_RS09470. Rhea 13560; KEGG R00497; MetaNetX MNXR100450.
- 2 Reduced glutathione + NADP+ <-> Oxidized glutathione + H+ + NADPH in the cytoplasm. glutathione disulfide reductase (EC 1.8.1.7), encoded by HMPREF1119_RS03185 or HMPREF1119_RS06085. MetaNetX MNXR2826.
- N1,N8-Bis(glutathionyl)spermidine + Hydroperoxide <-> H2O + ROH + Trypanothione disulfide in the cytoplasm. trypanothione:hydroperoxide oxidoreductase, encoded by WP_005698093.1 or I6H57_RS05495 [WP_005697222.1] or WP_005699664.1.

Genes: HMPREF1119_RS09405, HMPREF1119_RS02160, HMPREF1119_RS07900, HMPREF1119_RS08640, HMPREF1119_RS05130, HMPREF1119_RS01940, HMPREF1119_RS03185, HMPREF1119_RS06085, WP_005697611.1, HMPREF1119_RS09470, WP_005698093.1, I6H57_RS05495, WP_005699664.1